A KEGG organism pathway
Organism: Streptomyces leeuwenhoekii (Prokaryotes > Bacteria > Actinomycetota > Streptomyces)
Projected from a reference pathway through KEGG orthologs, so not all of it need apply to this organism.

Reaction sequence 1 (genes listed for only part of it):
1. Tetrahydrofolate <=> 5,10-Methylenetetrahydrofolate. 5,10-Methylenetetrahydrofolate + Glycine + H2O <=> Tetrahydrofolate + L-Serine (R00945, EC 2.1.2.1). Catalysed by glycine hydroxymethyltransferase: sle_22960, sle_28360, sle_21860.
2. 5,10-Methylenetetrahydrofolate <=> 5,10-Methenyltetrahydrofolate. 5,10-Methylenetetrahydrofolate + NADP+ <=> 5,10-Methenyltetrahydrofolate + NADPH (R01220, EC 1.5.1.5). Catalysed by methylenetetrahydrofolate dehydrogenase (NADP+) / methenyltetrahydrofolate cyclohydrolase: sle_28580.
3. 5,10-Methenyltetrahydrofolate <=> 10-Formyltetrahydrofolate. 5,10-Methenyltetrahydrofolate + H2O <=> 10-Formyltetrahydrofolate + H+ (R01655, EC 3.5.4.9). Catalysed by methylenetetrahydrofolate dehydrogenase (NADP+) / methenyltetrahydrofolate cyclohydrolase: sle_28580.
4. 10-Formyltetrahydrofolate <=> Tetrahydrofolate. Reaction R00943. No gene is listed for this step.

Further reactions:
  5-Methyltetrahydrofolate <=> Tetrahydrofolate. 5-Methyltetrahydrofolate + L-Homocysteine <=> Tetrahydrofolate + L-Methionine (R00946, EC 2.1.1.13). Catalysed by 5-methyltetrahydrofolate--homocysteine methyltransferase: sle_54600.
  Tetrahydrofolate <=> 5,10-Methylenetetrahydrofolate. [Protein]-S8-aminomethyldihydrolipoyllysine + Tetrahydrofolate <=> Dihydrolipoylprotein + 5,10-Methylenetetrahydrofolate + Ammonia (R04125, EC 2.1.2.10). Catalysed by glycine cleavage system T protein (aminomethyltransferase): sle_21840.
  5,10-Methylenetetrahydrofolate <=> Tetrahydrofolate. 5,10-Methylenetetrahydrofolate + dUMP + NADPH + H+ <=> Tetrahydrofolate + dTMP + NADP+ (R06613, EC 2.1.1.148). Catalysed by thymidylate synthase (FAD): sle_19260, sle1_013.
  5,10-Methylenetetrahydrofolate => 5-Methyltetrahydrofolate. 5-Methyltetrahydrofolate + NAD+ <=> 5,10-Methylenetetrahydrofolate + NADH + H+ (R07168, EC 1.5.1.54). Catalysed by methylenetetrahydrofolate reductase (NADH): sle_50360.
  5,10-Methenyltetrahydrofolate => Folinic acid. Folinic acid <=> 5,10-Methenyltetrahydrofolate + H2O (R02300, EC 2.1.2.10). Catalysed by glycine cleavage system T protein (aminomethyltransferase): sle_21840.
  Folinic acid => 5,10-Methenyltetrahydrofolate. ATP + Folinic acid + H+ <=> ADP + Orthophosphate + 5,10-Methenyltetrahydrofolate (R02301, EC 6.3.3.2). Catalysed by 5-formyltetrahydrofolate cyclo-ligase: sle_41010.
  5,10-Methenyltetrahydrofolate => Tetrahydrofolate. 5'-Phosphoribosylglycinamide + 5,10-Methenyltetrahydrofolate + H2O <=> 5'-Phosphoribosyl-N-formylglycinamide + Tetrahydrofolate (R04326, EC 2.1.2.2). Catalysed by phosphoribosylglycinamide formyltransferase 1: sle_28630.
  10-Formyltetrahydrofolate => Tetrahydrofolate. 10-Formyltetrahydrofolate + H2O <=> Formate + Tetrahydrofolate (R00944, EC 3.5.1.10). Catalysed by formyltetrahydrofolate deformylase: sle_40000.
  10-Formyltetrahydrofolate => Tetrahydrofolate. L-Methionyl-tRNA + 10-Formyltetrahydrofolate <=> Tetrahydrofolate + N-Formylmethionyl-tRNA (R03940, EC 2.1.2.9). Catalysed by methionyl-tRNA formyltransferase: sle_56360.
  10-Formyltetrahydrofolate <=> Tetrahydrofolate. 10-Formyltetrahydrofolate + 5'-Phosphoribosylglycinamide <=> Tetrahydrofolate + 5'-Phosphoribosyl-N-formylglycinamide (R04325, EC 2.1.2.2). Catalysed by phosphoribosylglycinamide formyltransferase 1: sle_28630.
  10-Formyltetrahydrofolate <=> Tetrahydrofolate. 10-Formyltetrahydrofolate + 1-(5'-Phosphoribosyl)-5-amino-4-imidazolecarboxamide <=> Tetrahydrofolate + 1-(5'-Phosphoribosyl)-5-formamido-4-imidazolecarboxamide (R04560, EC 2.1.2.3). Catalysed by phosphoribosylaminoimidazolecarboxamide formyltransferase / IMP cyclohydrolase: sle_28620.

Compounds on the reference map, across all species:
Tetrahydrofolate; 5,10-Methylenetetrahydrofolate; 10-Formyltetrahydrofolate; Dihydrofolate; 5-Methyltetrahydrofolate; 5,10-Methenyltetrahydrofolate; Folate; 5-Formiminotetrahydrofolate; Folinic acid

This pathway is One carbon pool by folate - Streptomyces leeuwenhoekii.
KEGG pathway sle00670
Class: Metabolism > Metabolism of cofactors and vitamins

Modules complete in this genome:
  Methionine degradation (M00035)
  Cysteine biosynthesis, homocysteine + serine => cysteine (M00338)
  Glycine cleavage system (M00621)

Related pathways:
  Folate biosynthesis
